Organism: Ananas comosus
Source: MapMan bin assignment (PLAZA 5.0)

Genes assigned to this bin (6):
Aco005906, Aco006649, Aco009876, Aco023419, LOC109717641, LOC109726674

MapMan bin: Protein modification > phosphorylation > CAMK protein kinase superfamily > SNF1-related SnRK1 kinase complex > regulatory subunit gamma
Identifier: 18.4.5.1.3
Parent bin: Protein modification > phosphorylation > CAMK protein kinase superfamily > SNF1-related SnRK1 kinase complex
